Disease: Leber congenital amaurosis 13
Species: Mus musculus
Database: Rat Genome Database disease ontology annotations
Description: A Leber congenital amaurosis thatis characterized by mild or absent hyperopia, transient improvement of visual acuity, and eventual macular atrophy with severe disease progression and has material basis in mutation in the RDH12 gene on chromosome 14q23.3.
Identifier: DOID:0110330
Synonyms: LCA13; RDH12-RELATED CONDITION
Parent terms: is a autosomal dominant disease; is a autosomal recessive disease; is a Leber congenital amaurosis
Evidence codes: ISO sequence orthology

Genes annotated directly (2):
- Rdh12 (retinol dehydrogenase 12): ISO from OMIM; ISO from ClinVar PMID:17964524; ISO from CTD PMID:25526675
- Zfyve26 (zinc finger, FYVE domain containing 26): ISO from ClinVar PMID:15258582
